Carbohydrate-active enzymes of one genome, by CAZy family (locus or protein name [GenBank protein]).
Glycoside Hydrolases (GH) in 21 proteins; GlycosylTransferases (GT) in 16 proteins; Carbohydrate Esterases (CE) in 3 proteins; Carbohydrate-Binding Modules (CBM) in 4 proteins

GH3
  NCTC12082_00142 (BglX) [VEG89732.1]
  NCTC12082_02599 (YbbD) [VEG92137.1]
GH5
  NCTC12082_01547 (EgL) [VEG91115.1]
GH15
  NCTC12082_00926 [VEG90505.1]
GH17
  NCTC12082_01024 [VEG90599.1]
GH18
  NCTC12082_00368 (ChiA) [VEG89954.1]
GH23
  NCTC12082_00037 (SlT) [VEG89628.1]
GH23+CBM50+CBM50+CBM50
  NCTC12082_00271 (MltD) [VEG89859.1]
GH37
  NCTC12082_01282 (TreF) [VEG90854.1]
GH64
  NCTC12082_00534 [VEG90118.1]
GH73
  NCTC12082_00180 (FlgJ) [VEG89770.1]
GH102
  NCTC12082_02243 (Mlta_2) [VEG91801.1]
  NCTC12082_00814 (Mlta_1) [VEG90395.1]
GH103
  NCTC12082_02080 (Mltb_2) [VEG91641.1]
  NCTC12082_01067 (Mltb_1) [VEG90642.1]
GH166+CE21
  NCTC12082_00715 [VEG90298.1]
GHnc
  NCTC12082_01308 [VEG90880.1]
  NCTC12082_01792 [VEG91358.1]
  NCTC12082_01793 (AmyA) [VEG91359.1]
  NCTC12082_00406 [VEG89990.1]
  NCTC12082_00584 [VEG90167.1]
GT2
  NCTC12082_00960 (Arnc_2) [VEG90538.1]
  NCTC12082_00812 (Arnc_1) [VEG90393.1]
  NCTC12082_00276 [VEG89864.1]
GT4
  NCTC12082_00720 (CapM) [VEG90303.1]
  NCTC12082_02962 (MfpsA) [VEG92490.1]
  NCTC12082_00084 [VEG89675.1]
GT9
  NCTC12082_01482 (RfaQ) [VEG91051.1]
GT19
  NCTC12082_00500 (LpxB) [VEG90084.1]
GT28
  NCTC12082_00770 (MurG) [VEG90352.1]
GT30
  NCTC12082_01191 (WaaA) [VEG90763.1]
GT51
  NCTC12082_01916 (PbpC) [VEG91479.1]
  NCTC12082_00950 (MrcA) [VEG90528.1]
GT83
  NCTC12082_00958 [VEG90536.1]
GT119
  NCTC12082_00503 (MrdB) [VEG90087.1]
  NCTC12082_01754 (FtsW) [VEG91321.1]
GT121
  NCTC12082_01917 [VEG91480.1]
CE4
  NCTC12082_02510 (Cda1) [VEG92050.1]
CE11
  NCTC12082_01747 (LpxC) [VEG91314.1]
CBM50
  NCTC12082_01486 (AmiB) [VEG91055.1]
  NCTC12082_00262 (NlpD) [VEG89850.1]
  NCTC12082_01737 [VEG91304.1]

Name of this entry: Legionella spiritensis NCTC12082.